Riboflavin metabolism - Actinocatenispora sera
KEGG pathway aser00740
Organism: Actinocatenispora sera (Prokaryotes > Bacteria > Actinomycetota > Actinocatenispora)
The steps and any description are KEGG's general ones. This genome's genes are matched to them by orthology.
Class: Metabolism > Metabolism of cofactors and vitamins

[Riboflavin biosynthesis, plants and bacteria, GTP => riboflavin/FMN/FAD (module M00125, partly present)]
1) GTP => 2,5-Diamino-6-(5-phospho-D-ribosylamino)pyrimidin-4(3H)-one. GTP + 4 H2O <=> Formate + 2,5-Diamino-6-(5-phospho-D-ribosylamino)pyrimidin-4(3H)-one + 2 Orthophosphate (R00425, EC 3.5.4.25). Catalysed by 3,4-dihydroxy 2-butanone 4-phosphate synthase / GTP cyclohydrolase II: ribA (Asera_43630).
2) 2,5-Diamino-6-(5-phospho-D-ribosylamino)pyrimidin-4(3H)-one => 5-Amino-6-(5'-phosphoribosylamino)uracil. Reaction R03459. No gene is listed for this step.
3) 5-Amino-6-(5'-phosphoribosylamino)uracil => 5-Amino-6-(5'-phospho-D-ribitylamino)uracil. Reaction R03458. No gene is listed for this step.
4) 5-Amino-6-(5'-phospho-D-ribitylamino)uracil => 5-Amino-6-(1-D-ribitylamino)uracil. Reaction R07280. No gene is listed for this step.
5) New starting compound: D-Ribulose 5-phosphate => L-3,4-Dihydroxybutan-2-one 4-phosphate. D-Ribulose 5-phosphate <=> L-3,4-Dihydroxybutan-2-one 4-phosphate + Formate (R07281, EC 4.1.99.12). Catalysed by 3,4-dihydroxy 2-butanone 4-phosphate synthase / GTP cyclohydrolase II: ribA.
6) 5-Amino-6-(1-D-ribitylamino)uracil + L-3,4-Dihydroxybutan-2-one 4-phosphate => 6,7-Dimethyl-8-(D-ribityl)lumazine. 5-Amino-6-(1-D-ribitylamino)uracil + L-3,4-Dihydroxybutan-2-one 4-phosphate <=> 6,7-Dimethyl-8-(D-ribityl)lumazine + 2 H2O + Orthophosphate (R04457, EC 2.5.1.78). Catalysed by 6,7-dimethyl-8-ribityllumazine synthase: ribH (Asera_43640).
7) 6,7-Dimethyl-8-(D-ribityl)lumazine => Riboflavin. 2 6,7-Dimethyl-8-(D-ribityl)lumazine <=> Riboflavin + 5-Amino-6-(1-D-ribitylamino)uracil (R00066, EC 2.5.1.9). Catalysed by riboflavin synthase: ribE (Asera_43620).
8) Riboflavin => FMN. ATP + Riboflavin <=> ADP + FMN (R00549, EC 2.7.1.26). Catalysed by riboflavin kinase / FMN adenylyltransferase: Asera_51120.
9) FMN => FAD. ATP + FMN <=> Diphosphate + FAD (R00161, EC 2.7.7.2). Catalysed by riboflavin kinase / FMN adenylyltransferase: Asera_51120.

[Further reactions]
  Dimethylallyl phosphate + Reduced FMN => Prenylated FMNH2. Dimethylallyl phosphate + Reduced FMN <=> Prenylated FMNH2 + Orthophosphate (R11225, EC 2.5.1.129). Catalysed by flavin prenyltransferase: ubiX (Asera_06610).
  FMN => Reduced FMN. Reduced FMN + NADP+ <=> FMN + NADPH + H+ (R05706, EC 1.5.1.38). Catalysed by FMN reductase: Asera_17270, msuE (Asera_29210).
